IMP biosynthesis via de novo pathway in Pseudomonas syringae pv. coryli

Class: Purine metabolism. Proteins placed by automatic annotation (unreviewed entries).

Sub-pathway: IMP from 5-formamido-1-(5-phospho-D-ribosyl)imidazole-4-carboxamide
Step 1 of 1: IMP cyclohydrolase (EC 3.5.4.10); phosphoribosylaminoimidazolecarboxamide formyltransferase (EC 2.1.2.3). Genes: purH (ALO75_00718, A0A0N8RBK3)
  IMP + H2O = 5-formamido-1-(5-phospho-D-ribosyl)imidazole-4-carboxamide [RHEA:18445]
  (6R)-10-formyltetrahydrofolate + 5-amino-1-(5-phospho-beta-D-ribosyl)imidazole-4-carboxamide = 5-formamido-1-(5-phospho-D-ribosyl)imidazole-4-carboxamide + (6S)-5,6,7,8-tetrahydrofolate [RHEA:22192]

Sub-pathway: N(1)-(5-phospho-D-ribosyl)glycinamide from 5-phospho-alpha-D-ribose 1-diphosphate
Step 1 of 2: amidophosphoribosyltransferase (EC 2.4.2.14). Genes: purF (ALO75_03543, A0A0P9MYJ1)
  5-phospho-beta-D-ribosylamine + L-glutamate + diphosphate = 5-phospho-alpha-D-ribose 1-diphosphate + L-glutamine + H2O [RHEA:14905]
Step 2 of 2: phosphoribosylamine--glycine ligase (EC 6.3.4.13). Genes: purD (ALO75_00719, A0A0P9NZ64)
  5-phospho-beta-D-ribosylamine + glycine + ATP = N(1)-(5-phospho-beta-D-ribosyl)glycinamide + ADP + phosphate + H(+) [RHEA:17453]

Sub-pathway: N(2)-formyl-N(1)-(5-phospho-D-ribosyl)glycinamide from N(1)-(5-phospho-D-ribosyl)glycinamide (10-formyl THF route)
Step 1 of 1: phosphoribosylglycinamide formyltransferase 1 (EC 2.1.2.2). Genes: purN (ALO75_01286, A0A0P9SB66)
  N(1)-(5-phospho-beta-D-ribosyl)glycinamide + (6R)-10-formyltetrahydrofolate = N(2)-formyl-N(1)-(5-phospho-beta-D-ribosyl)glycinamide + (6S)-5,6,7,8-tetrahydrofolate + H(+) [RHEA:15053]

Sub-pathway: N(2)-formyl-N(1)-(5-phospho-D-ribosyl)glycinamide from N(1)-(5-phospho-D-ribosyl)glycinamide (formate route)
Step 1 of 1: phosphoribosylglycinamide formyltransferase 2 (EC 6.3.1.21). Genes: purT (ALO75_200327, A0A0P9QB92)
  N(1)-(5-phospho-beta-D-ribosyl)glycinamide + formate + ATP = N(2)-formyl-N(1)-(5-phospho-beta-D-ribosyl)glycinamide + ADP + phosphate + H(+) [RHEA:24829]

Sub-pathway: 5-amino-1-(5-phospho-D-ribosyl)imidazole from N(2)-formyl-N(1)-(5-phospho-D-ribosyl)glycinamide
Step 1 of 2: phosphoribosylformylglycinamidine synthase (EC 6.3.5.3). Genes: purL (ALO75_03852, A0A0P9PVF6)
  N(2)-formyl-N(1)-(5-phospho-beta-D-ribosyl)glycinamide + L-glutamine + ATP + H2O = 2-formamido-N(1)-(5-O-phospho-beta-D-ribosyl)acetamidine + L-glutamate + ADP + phosphate + H(+) [RHEA:17129]
Step 2 of 2: phosphoribosylformylglycinamidine cyclo-ligase (EC 6.3.3.1). Genes: purM (ALO75_01285, A0A0N8R5H4)
  2-formamido-N(1)-(5-O-phospho-beta-D-ribosyl)acetamidine + ATP = 5-amino-1-(5-phospho-beta-D-ribosyl)imidazole + ADP + phosphate + H(+) [RHEA:23032]

Sub-pathway: 5-amino-1-(5-phospho-D-ribosyl)imidazole-4-carboxylate from 5-amino-1-(5-phospho-D-ribosyl)imidazole (N5-CAIR route)
Step 1 of 2: 5-(carboxyamino)imidazole ribonucleotide synthase (EC 6.3.4.18). Genes: purK (ALO75_00343, A0A0P9ND94)
  5-amino-1-(5-phospho-beta-D-ribosyl)imidazole + hydrogencarbonate + ATP = 5-carboxyamino-1-(5-phospho-D-ribosyl)imidazole + ADP + phosphate + 2 H(+) [RHEA:19317]
Step 2 of 2: 5-(carboxyamino)imidazole ribonucleotide mutase (EC 5.4.99.18). Genes: purE (ALO75_00342, A0A0P9SDC3)
  5-carboxyamino-1-(5-phospho-D-ribosyl)imidazole + H(+) = 5-amino-1-(5-phospho-D-ribosyl)imidazole-4-carboxylate [RHEA:13193]

Sub-pathway: 5-amino-1-(5-phospho-D-ribosyl)imidazole-4-carboxamide from 5-amino-1-(5-phospho-D-ribosyl)imidazole-4-carboxylate
Step 1 of 2: phosphoribosylaminoimidazolesuccinocarboxamide synthase (EC 6.3.2.6). Genes: purC (ALO75_01903, A0A0P9P822)
  5-amino-1-(5-phospho-D-ribosyl)imidazole-4-carboxylate + L-aspartate + ATP = (2S)-2-[5-amino-1-(5-phospho-beta-D-ribosyl)imidazole-4-carboxamido]succinate + ADP + phosphate + 2 H(+) [RHEA:22628]
Step 2 of 2: adenylosuccinate lyase (EC 4.3.2.2). Genes: ALO75_03291 (A0A0P9NM82)
  (2S)-2-[5-amino-1-(5-phospho-beta-D-ribosyl)imidazole-4-carboxamido]succinate = 5-amino-1-(5-phospho-beta-D-ribosyl)imidazole-4-carboxamide + fumarate [RHEA:23920]
  N(6)-(1,2-dicarboxyethyl)-AMP = fumarate + AMP [RHEA:16853]

Sub-pathway: formate from 10-formyl-5,6,7,8-tetrahydrofolate
Step 1 of 1: formyltetrahydrofolate deformylase (EC 3.5.1.10). Genes: purU (ALO75_01280, A0A0N8RAU1), purU (ALO75_04433, A0A0P9P9D3)
  (6R)-10-formyltetrahydrofolate + H2O = (6S)-5,6,7,8-tetrahydrofolate + formate + H(+) [RHEA:19833]
